Tricarboxylic acid cycle in Triatoma infestans

Class: Carbohydrate metabolism. Proteins placed by automatic annotation (unreviewed entries).

Sub-pathway: isocitrate from oxaloacetate
Step 1 of 2: citrate synthase (unknown stereospecificity) (EC 2.3.3.16); citrate (Si)-synthase (EC 2.3.3.1). Genes: A0A023F8N9
  oxaloacetate + acetyl-CoA + H2O = citrate + CoA + H(+) [RHEA:16845]

Sub-pathway: succinate from succinyl-CoA (ligase route)
Step 1 of 1: succinate--CoA ligase (ADP-forming) (EC 6.2.1.5); succinate--CoA ligase (GDP-forming) (EC 6.2.1.4). Genes: A0A023F7F3, A0A023FCI6
  succinate + ATP + CoA = succinyl-CoA + ADP + phosphate [RHEA:17661]
  GTP + succinate + CoA = succinyl-CoA + GDP + phosphate [RHEA:22120]
Step 1 of 1: succinate--CoA ligase (GDP-forming) (EC 6.2.1.4). Genes: A0A023F898
  GTP + succinate + CoA = succinyl-CoA + GDP + phosphate [RHEA:22120]

Sub-pathway: fumarate from succinate (eukaryal route)
Step 1 of 1: succinate dehydrogenase (EC 1.3.5.1). Genes: A0A023F4K3, A0A023F7M3, A0A023FCI3
  a quinone + succinate = fumarate + a quinol [RHEA:40523]

Not placed at a step:
Other members. Genes: A0A023F8L2
